UDP-alpha-D-glucuronate biosynthesis in Sporothrix schenckii ATCC 58251

Class: Nucleotide-sugar biosynthesis. Proteins placed by automatic annotation (unreviewed entries).

Sub-pathway: UDP-alpha-D-glucuronate from UDP-alpha-D-glucose
Step 1 of 1: UDP-glucose 6-dehydrogenase (EC 1.1.1.22). Genes: HMPREF1624_02455 (U7Q029)
  UDP-alpha-D-glucose + 2 NAD(+) + H2O = UDP-alpha-D-glucuronate + 2 NADH + 3 H(+) [RHEA:23596]
